Fatty acid beta-oxidation in Sphingomonas aerolata

Class: Lipid metabolism. Proteins placed by automatic annotation (unreviewed entries).

Member: 3-hydroxyacyl-CoA dehydrogenase (EC 1.1.1.35). Genes: C8J24_2786 (A0A2T4YME7), C8J24_0270 (A0A2T4YT13)
  a (3S)-3-hydroxyacyl-CoA + NAD(+) = a 3-oxoacyl-CoA + NADH + H(+) [RHEA:22432]
